Organism: Anthoceros agrestis
Source: MapMan bin assignment (PLAZA 5.0)

Subunit alpha (3):
AagrBONN_evm.TU.Sc2ySwM_340.256 AagrBONN_evm.TU.Sc2ySwM_344.4988 AagrBONN_evm.TU.Sc2ySwM_344.4989

Subunit gamma (2):
AagrBONN_evm.TU.Sc2ySwM_117.2757, AagrBONN_evm.TU.Sc2ySwM_368.2779

MapMan bin: Protein translocation > endoplasmic reticulum > co-translational insertion system > Sec61 subcomplex
Identifier: 23.3.1.3
Parent bin: Protein translocation > endoplasmic reticulum > co-translational insertion system
Child terms with annotated genes: Protein translocation > endoplasmic reticulum > co-translational insertion system > Sec61 subcomplex > subunit alpha (3); Protein translocation > endoplasmic reticulum > co-translational insertion system > Sec61 subcomplex > subunit gamma (2)
